A KEGG organism pathway
Organism: Neoarius graeffei (lesser salmon catfish) (Eukaryotes > Animals > Fishes > Siluriformes)
Genes are placed on KEGG's reference pathway by orthology. The organism may not use every step.

Reaction sequence 1
1. Dolichyl phosphate => N-Acetyl-D-glucosaminyldiphosphodolichol. UDP-N-acetyl-alpha-D-glucosamine + Dolichyl phosphate <=> UMP + N-Acetyl-D-glucosaminyldiphosphodolichol (R05969, EC 2.7.8.15). Catalysed by UDP-N-acetylglucosamine--dolichyl-phosphate N-acetylglucosaminephosphotransferase: dpagt1 (132876133).
2. N-Acetyl-D-glucosaminyldiphosphodolichol => N,N'-Chitobiosyldiphosphodolichol. UDP-N-acetyl-D-glucosamine + N-Acetyl-D-glucosaminyldiphosphodolichol <=> UDP + N,N'-Chitobiosyldiphosphodolichol (R05970, EC 2.4.1.141). Catalysed by beta-1,4-N-acetylglucosaminyltransferase: zgc:92907 (132890700), alg13 (132894899); beta-1,4-N-acetylglucosaminyltransferase: alg14 (132886899).
3. N,N'-Chitobiosyldiphosphodolichol => (GlcNAc)2 (Man)1 (PP-Dol)1. GDP-D-mannose + N,N'-Chitobiosyldiphosphodolichol <=> GDP + G00003 (R05972, EC 2.4.1.142). Catalysed by beta-1,4-mannosyltransferase: alg1 (132868285).
4. (GlcNAc)2 (Man)1 (PP-Dol)1 => (GlcNAc)2 (Man)2 (PP-Dol)1. GDP-D-mannose + G00003 <=> GDP + G00004 (R05973, EC 2.4.1.132). Catalysed by alpha-1,3/alpha-1,6-mannosyltransferase: alg2 (132867328).
5. (GlcNAc)2 (Man)2 (PP-Dol)1 => (GlcNAc)2 (Man)3 (PP-Dol)1. GDP-D-mannose + G00004 <=> GDP + G00005 (R06238, EC 2.4.1.257). Catalysed by alpha-1,3/alpha-1,6-mannosyltransferase: alg2.
6. (GlcNAc)2 (Man)3 (PP-Dol)1 => (GlcNAc)2 (Man)4 (PP-Dol)1. G00005 + GDP-D-mannose <=> G10526 + GDP (R06127, EC 2.4.1.131). Catalysed by alpha-1,2-mannosyltransferase: alg11 (132866755).
7. (GlcNAc)2 (Man)4 (PP-Dol)1 => (GlcNAc)2 (Man)5 (PP-Dol)1. G10526 + GDP-D-mannose <=> G00006 + GDP (R06128, EC 2.4.1.131). Catalysed by alpha-1,2-mannosyltransferase: alg11.
8. (GlcNAc)2 (Man)5 (PP-Dol)1 => (GlcNAc)2 (Man)6 (PP-Dol)1. Dolichyl phosphate D-mannose + G00006 <=> Dolichyl phosphate + G10595 (R06258, EC 2.4.1.258). Catalysed by alpha-1,3-mannosyltransferase: alg3 (132871667).
9. (GlcNAc)2 (Man)6 (PP-Dol)1 => (GlcNAc)2 (Man)7 (PP-Dol)1. Dolichyl phosphate D-mannose + G10595 <=> Dolichyl phosphate + G10596 (R06259, EC 2.4.1.259). Catalysed by alpha-1,2-mannosyltransferase: alg9 (132875847).
10. (GlcNAc)2 (Man)7 (PP-Dol)1 => (GlcNAc)2 (Man)8 (PP-Dol)1. Dolichyl phosphate D-mannose + G10596 <=> Dolichyl phosphate + G10597 (R06260, EC 2.4.1.260). Catalysed by alpha-1,6-mannosyltransferase: alg12 (132869721).
11. (GlcNAc)2 (Man)8 (PP-Dol)1 => (GlcNAc)2 (Man)9 (PP-Dol)1. Dolichyl phosphate D-mannose + G10597 <=> Dolichyl phosphate + G00007 (R06261, EC 2.4.1.261). Catalysed by alpha-1,2-mannosyltransferase: alg9.
12. From the substrate of step 1: Dolichyl phosphate => Dolichyl beta-D-glucosyl phosphate. UDP-glucose + Dolichyl phosphate <=> UDP + Dolichyl beta-D-glucosyl phosphate (R01005, EC 2.4.1.117). Catalysed by dolichyl-phosphate beta-glucosyltransferase: alg5 (132873133).
13. Dolichyl beta-D-glucosyl phosphate + (GlcNAc)2 (Man)9 (PP-Dol)1 => (Glc)1 (GlcNAc)2 (Man)9 (PP-Dol)1. Dolichyl D-glucosyl phosphate + G00007 <=> Dolichyl phosphate + G10598 (R06262, EC 2.4.1.267). Catalysed by alpha-1,3-glucosyltransferase: alg6 (132885347).
14. (Glc)1 (GlcNAc)2 (Man)9 (PP-Dol)1 => (Glc)2 (GlcNAc)2 (Man)9 (PP-Dol)1. Dolichyl D-glucosyl phosphate + G10598 <=> Dolichyl phosphate + G10599 (R06263, EC 2.4.1.265). Catalysed by alpha-1,3-glucosyltransferase: alg8 (132895464).
15. (Glc)2 (GlcNAc)2 (Man)9 (PP-Dol)1 => (Glc)3 (GlcNAc)2 (Man)9 (PP-Dol)1. Dolichyl D-glucosyl phosphate + G10599 <=> Dolichyl phosphate + G00008 (R06264, EC 2.4.1.256). Catalysed by alpha-1,2-glucosyltransferase: alg10 (132870077).

Reaction sequence 2
1. (GlcNAc)3 (Man)5 (Asn)1 => (GlcNAc)3 (Man)3 (Asn)1. G00013 + 2 H2O <=> G00014 + 2 alpha-D-Mannose (R05984, EC 3.2.1.114). Catalysed by alpha-mannosidase II: man2a2 (132881932).
2. (GlcNAc)3 (Man)3 (Asn)1 => (GlcNAc)4 (Man)3 (Asn)1. UDP-N-acetyl-D-glucosamine + G00014 <=> UDP + G00015 (R05985, EC 2.4.1.143). Catalysed by alpha-1,6-mannosyl-glycoprotein beta-1,2-N-acetylglucosaminyltransferase: mgat2 (132883848).
3. (GlcNAc)4 (Man)3 (Asn)1 => (GlcNAc)5 (Man)3 (Asn)1. UDP-N-acetyl-D-glucosamine + G00015 <=> UDP + G00019 (R05986, EC 2.4.1.144). Catalysed by beta-1,4-mannosyl-glycoprotein beta-1,4-N-acetylglucosaminyltransferase: mgat3a (132870590), mgat3b (132884844).
4. From the product of step 2: (GlcNAc)4 (Man)3 (Asn)1 => (GlcNAc)5 (Man)3 (Asn)1. UDP-N-acetyl-D-glucosamine + G00015 <=> UDP + G00020 (R05987, EC 2.4.1.145). Catalysed by alpha-1,3-mannosylglycoprotein beta-1,4-N-acetylglucosaminyltransferase A/B: zgc:154054 (132890441), mgat4b (132890510), mgat4a (132891747).
5. (GlcNAc)5 (Man)3 (Asn)1 => (GlcNAc)6 (Man)3 (Asn)1. UDP-N-acetyl-D-glucosamine + G00020 <=> UDP + G00021 (R05991, EC 2.4.1.155). Catalysed by alpha-1,3(6)-mannosylglycoprotein beta-1,6-N-acetyl-glucosaminyltransferase: mgat5 (132875160); mannosyl alpha-1,6-glycoprotein beta-1,6-N-acetyl-glucosaminyltransferase, isozyme B: 132868531.
6. (GlcNAc)6 (Man)3 (Asn)1 => (GlcNAc)7 (Man)3 (Asn)1. UDP-N-acetyl-D-glucosamine + G00021 <=> UDP + G00022 (R05992, EC 2.4.1.201). Catalysed by alpha-1,3-mannosylglycoprotein beta-1,4-N-acetylglucosaminyltransferase C: mgat4c (132887463), zgc:101663 (132897179).
7. From the product of step 2: (GlcNAc)4 (Man)3 (Asn)1 => Core fucose. GDP-L-fucose + G00015 <=> GDP + Core fucose (R05988, EC 2.4.1.68). Catalysed by glycoprotein 6-alpha-L-fucosyltransferase: fut8b (132882646), 132894163.
8. Core fucose => (Gal)2 (GlcNAc)4 (LFuc)1 (Man)3 (Asn)1. 2 UDP-D-galactose + Core fucose <=> 2 UDP + G00017 (R05989, EC 2.4.1.38). Catalysed by beta-1,4-galactosyltransferase 1: b4galt1l (132868359), b4galt1 (132883320); beta-1,4-galactosyltransferase 2: b4galt2 (132887335); beta-1,4-galactosyltransferase 3: si:dkey-199f5.8 (132867527), b4galt3 (132896206).
9. (Gal)2 (GlcNAc)4 (LFuc)1 (Man)3 (Asn)1 => DS 3. 2 CMP-N-acetylneuraminate + G00017 <=> 2 CMP + DS 3 (R05990, EC 2.4.3.1). Catalysed by beta-galactoside alpha-2,6-sialyltransferase (sialyltransferase 1): st6gal1 (132895519).

Reaction sequence 3
1. (Glc)3 (GlcNAc)2 (Man)9 (Asn)1 => (Glc)2 (GlcNAc)2 (Man)9 (Asn)1. H2O + G00009 <=> beta-D-Glucose + G00171 (R05979, EC 3.2.1.106). Catalysed by mannosyl-oligosaccharide glucosidase: mogs (132883486).
2. (Glc)2 (GlcNAc)2 (Man)9 (Asn)1 => (Glc)1 (GlcNAc)2 (Man)9 (Asn)1. H2O + G00171 <=> D-Glucose + G00010 (R05980, EC 3.2.1.207). Catalysed by mannosyl-oligosaccharide alpha-1,3-glucosidase: ganaba (132875765), ganabb (132890823).
3. (Glc)1 (GlcNAc)2 (Man)9 (Asn)1 => (GlcNAc)2 (Man)9 (Asn)1. H2O + G00010 <=> D-Glucose + G00011 (R05981, EC 3.2.1.207). Catalysed by mannosyl-oligosaccharide alpha-1,3-glucosidase: ganaba, ganabb.
4. (GlcNAc)2 (Man)9 (Asn)1 => (GlcNAc)2 (Man)8 (Asn)1. H2O + G00011 <=> D-Mannose + G10694 (R06722, EC 3.2.1.209). Catalysed by endoplasmic reticulum Man9GlcNAc2 1,2-alpha-mannosidase: man1b1b (132872500), man1b1a (132895208).
5. (GlcNAc)2 (Man)8 (Asn)1 => (GlcNAc)2 (Man)5 (Asn)1. G10694 + 3 H2O <=> G00012 + 3 D-Mannose (R12479, EC 3.2.1.113). Catalysed by mannosyl-oligosaccharide alpha-1,2-mannosidase: 132867419, man1a1 (132883162), man1a2 (132891720).

Further reactions
- (Glc)3 (GlcNAc)2 (Man)9 (PP-Dol)1 + Protein asparagine => Dolichyl diphosphate + (Glc)3 (GlcNAc)2 (Man)9 (Asn)1. Protein asparagine + G00008 <=> Dolichyl diphosphate + G00009 (R05976, EC 2.4.99.18). Catalysed by dolichyl-diphosphooligosaccharide---protein glycosyltransferase subunit 4: ost4 (132869561); dolichyl-diphosphooligosaccharide---protein glycosyltransferase: stt3a (132873639), stt3b (132886993); dolichyl-diphosphooligosaccharide---protein glycosyltransferase subunit 1 (ribophorin I): rpn1 (132873967); dolichyl-diphosphooligosaccharide---protein glycosyltransferase subunit 2 (ribophorin II): rpn2 (132874367); dolichyl-diphosphooligosaccharide---protein glycosyltransferase subunit DDOST/WBP1: ddost (132897033); dolichyl-diphosphooligosaccharide---protein glycosyltransferase subunit MAGT1/TUSC3: tusc3 (132882769), magt1 (132890545); oligosaccharyltransferase complex subunit OSTC: ostc (132894729); transmembrane protein 258: tmem258 (132873024); dolichyl-diphosphooligosaccharide--protein glycosyltransferase subunit KCP2: krtcap2 (132885932).
- Dolichol => Dolichyl phosphate. CTP + Dolichol <=> CDP + Dolichyl phosphate (R01018, EC 2.7.1.108). Catalysed by dolichol kinase: dolk (132894877).
- GDP-mannose + Dolichyl phosphate => Dolichyl phosphate D-mannose. GDP-mannose + Dolichyl phosphate <=> GDP + Dolichyl phosphate D-mannose (R01009, EC 2.4.1.83). Catalysed by dolichol-phosphate mannosyltransferase: dpm1 (132896981); dolichol phosphate-mannose biosynthesis regulatory protein: dpm2 (132876035); dolichol-phosphate mannosyltransferase subunit 3: dpm3 (132870460).
- (GlcNAc)2 (Man)5 (Asn)1 => (GlcNAc)3 (Man)5 (Asn)1. UDP-N-acetyl-D-glucosamine + G00012 <=> UDP + G00013 (R05983, EC 2.4.1.101). Catalysed by alpha-1,3-mannosyl-glycoprotein beta-1,2-N-acetylglucosaminyltransferase: mgat1b (132870793), mgat1a (132901706).
- Dolichyl diphosphate => Dolichyl phosphate. Dolichyl diphosphate + H2O <=> Dolichyl phosphate + Orthophosphate (R01004, EC 3.6.1.43). Catalysed by dolichyldiphosphatase: dolpp1 (132895255).
- Polyprenol => Dolichol. Dolichol + NADP+ <=> Polyprenol + NADPH + H+ (R12299, EC 1.3.1.94). Catalysed by 3-oxo-5-alpha-steroid 4-dehydrogenase 3 / polyprenol reductase: srd5a3 (132883605).
- Polyprenol => ditrans,polycis-Polyprenal. Polyprenol + NAD+ <=> ditrans,polycis-Polyprenal + NADH + H+ (R13402, EC 1.1.1.441). Catalysed by polyprenol dehydrogenase [NAD(P)H]: dhrsx (132866296), 132895994.
- ditrans,polycis-Polyprenal => Dolichal. Dolichal + NADP+ <=> ditrans,polycis-Polyprenal + NADPH + H+ (R13444, EC 1.3.1.94). Catalysed by 3-oxo-5-alpha-steroid 4-dehydrogenase 3 / polyprenol reductase: srd5a3.
- Dolichal => Dolichol. Dolichol + NADP+ <=> Dolichal + NADPH + H+ (R13403, EC 1.1.1.441). Catalysed by polyprenol dehydrogenase [NAD(P)H]: dhrsx, 132895994.

Interactions and regulation (reference wiring, genes placed by orthology)
- man1b1b/man1b1a is linked to man1a1/man1a2/132867419 [MAN1A_C] (relation type not given).
- man1a1/man1a2/132867419 [MAN1A_C] is linked to mgat1b/mgat1a (relation type not given).

Other genes on the map
- st6gal2b (132884929): (RefSeq) beta-galactoside alpha-2,6-sialyltransferase 2b [K00779; EC 2.4.3.1]
- st6gal2a (132891757): (RefSeq) beta-galactoside alpha-2,6-sialyltransferase 2 [K00779; EC 2.4.3.1]

The pathway described above: N-Glycan biosynthesis - Neoarius graeffei (lesser salmon catfish)
KEGG pathway ngra00510
Class: Metabolism > Glycan biosynthesis and metabolism

N-glycans or asparagine-linked glycans are major constituents of glycoproteins in eukaryotes. N-glycans are covalently attached to asparagine with the consensus sequence of Asn-X-Ser/Thr by an N-glycosidic bond, GlcNAc b1- Asn. Biosynthesis of N-glycans begins on the cytoplasmic face of the ER membrane with the transferase reaction of UDP-GlcNAc and the lipid-like precursor P-Dol (dolichol phosphate) to generate GlcNAc a1- PP-Dol. After sequential addition of monosaccharides by ALG glycosyltransferases, the N-glycan precursor is attached by the OST (oligosaccharyltransferase) complex to the polypeptide chain that is being synthesized and translocated through the ER membrane. The protein-bound N-glycan precursor is subsequently trimmed, extended, and modified in the ER and Golgi by a complex series of reactions catalyzed by membrane-bound glycosidases and glycosyltransferases. N-glycans thus synthesized are classified into three types: high-mannose type, complex type, and hybrid type. Defects in N-glycan biosynthesis lead to a variety of human diseases known as congenital disorders of glycosylation.

Modules complete in this genome
- N-glycan precursor biosynthesis (M00055)
- N-glycosylation by oligosaccharyltransferase (M00072)
- N-glycan precursor trimming (M00073)
- N-glycan biosynthesis, complex type (M00075)
